# Photosynthesis > photophosphorylation > photosystem II > PS-II complex > component PsbZ

Organism: Solanum lycopersicum
Source: MapMan bin assignment (MapMan store resource 539)

Genes assigned to this bin (3):
- psbZ (photosystem II protein Z)
- Solyc10g017950
- Solyc11g050770

Identifier: 1.1.1.2.14
Parent bin: Photosynthesis > photophosphorylation > photosystem II > PS-II complex
